# Monobactam biosynthesis - Zobellella sp. DQSA1
KEGG pathway zob00261
Organism: Zobellella sp. DQSA1 (Prokaryotes > Bacteria > other Gammaproteobacteria > Zobellella)
Genes are placed on KEGG's reference pathway by orthology. The organism may not use every step.
Only part of this genome's gene assignments is listed here.
Class: Metabolism > Biosynthesis of other secondary metabolites

Reactions
- L-Aspartate => 4-Phospho-L-aspartate. ATP + L-Aspartate <=> ADP + 4-Phospho-L-aspartate (R00480, EC 2.7.2.4). Catalysed by bifunctional aspartokinase / homoserine dehydrogenase 1: thrA (ACEVBK_13535).
- Sulfate => Adenylyl sulfate. ATP + Sulfate <=> Diphosphate + Adenylyl sulfate (R00529, EC 2.7.7.4). Catalysed by bifunctional enzyme CysN/CysC: cysN (ACEVBK_08485); sulfate adenylyltransferase subunit 2: cysD (ACEVBK_08490).
- (2S,4S)-4-Hydroxy-2,3,4,5-tetrahydrodipicolinate => 2,3,4,5-Tetrahydrodipicolinate. 2,3,4,5-Tetrahydrodipicolinate + NAD+ + H2O <=> (2S,4S)-4-Hydroxy-2,3,4,5-tetrahydrodipicolinate + NADH + H+ (R04198, EC 1.17.1.8). Catalysed by 4-hydroxy-tetrahydrodipicolinate reductase: dapB (ACEVBK_06520).
- (2S,4S)-4-Hydroxy-2,3,4,5-tetrahydrodipicolinate => 2,3,4,5-Tetrahydrodipicolinate. 2,3,4,5-Tetrahydrodipicolinate + NADP+ + H2O <=> (2S,4S)-4-Hydroxy-2,3,4,5-tetrahydrodipicolinate + NADPH + H+ (R04199, EC 1.17.1.8). Catalysed by 4-hydroxy-tetrahydrodipicolinate reductase: dapB.

Other genes on the map
- asd (ACEVBK_05370): aspartate-semialdehyde dehydrogenase [K00133; EC 1.2.1.11]
